Protoheme biosynthesis in Roseovarius aestuarii

Class: Porphyrin-containing compound metabolism. Proteins placed by automatic annotation (unreviewed entries).

Sub-pathway: protoheme from protoporphyrin-IX
Step 1 of 1: protoporphyrin ferrochelatase (EC 4.98.1.1); coproporphyrin ferrochelatase (EC 4.99.1.9). Genes: hemH (ROA7745_01795, A0A1X7BQX2)
  heme b + 2 H(+) = protoporphyrin IX + Fe(2+) [RHEA:22584]
  Fe-coproporphyrin III + 2 H(+) = coproporphyrin III + Fe(2+) [RHEA:49572]
